Organism: Saccharomonospora glauca K62. Proteins placed by automatic annotation (unreviewed entries).

Sub-pathway: (R)-pantoate from 3-methyl-2-oxobutanoate
Step 1 of 2: 3-methyl-2-oxobutanoate hydroxymethyltransferase (EC 2.1.2.11). Genes: panB (SacglDRAFT_00794, I1CYG5)
  (6R)-5,10-methylene-5,6,7,8-tetrahydrofolate + 3-methyl-2-oxobutanoate + H2O = 2-dehydropantoate + (6S)-5,6,7,8-tetrahydrofolate [RHEA:11824]

Sub-pathway: beta-alanine from L-aspartate
Step 1 of 1: aspartate 1-decarboxylase (EC 4.1.1.11). Genes: panD (SacglDRAFT_03944, I1D762)
  L-aspartate + H(+) = beta-alanine + CO2 [RHEA:19497]

Sub-pathway: (R)-pantothenate from (R)-pantoate and beta-alanine
Step 1 of 1: pantoate--beta-alanine ligase (AMP-forming) (EC 6.3.2.1). Genes: panC (SacglDRAFT_03945, I1D763)
  (R)-pantoate + beta-alanine + ATP = (R)-pantothenate + AMP + diphosphate + H(+) [RHEA:10912]

Pathway: (R)-pantothenate biosynthesis (cofactor biosynthesis) in Saccharomonospora glauca K62.
